MapMan bin: Multi-process regulation > TOR (Target Of Rapamycin) signalling > protein kinase (YAK1)
Species: Avicennia marina
Database: MapMan bin assignment (PLAZA 5.0)
Identifier: 27.10.3
Parent bin: Multi-process regulation > TOR (Target Of Rapamycin) signalling

Genes assigned to this bin (1):
- MSTRG.8567
